(R)-pantothenate biosynthesis in Deinococcus indicus

Class: Cofactor biosynthesis. Proteins placed by automatic annotation (unreviewed entries).

Sub-pathway: (R)-pantoate from 3-methyl-2-oxobutanoate
Step 1 of 2: 3-methyl-2-oxobutanoate hydroxymethyltransferase (EC 2.1.2.11). Genes: panB (CBQ26_15530, A0A246BH54)
  (6R)-5,10-methylene-5,6,7,8-tetrahydrofolate + 3-methyl-2-oxobutanoate + H2O = 2-dehydropantoate + (6S)-5,6,7,8-tetrahydrofolate [RHEA:11824]

Sub-pathway: beta-alanine from L-aspartate
Step 1 of 1: aspartate 1-decarboxylase (EC 4.1.1.11). Genes: panD (CBQ26_03995, A0A246BQU0)
  L-aspartate + H(+) = beta-alanine + CO2 [RHEA:19497]

Sub-pathway: (R)-pantothenate from (R)-pantoate and beta-alanine
Step 1 of 1: pantoate--beta-alanine ligase (AMP-forming) (EC 6.3.2.1). Genes: panC (CBQ26_04640, A0A246BPG9)
  (R)-pantoate + beta-alanine + ATP = (R)-pantothenate + AMP + diphosphate + H(+) [RHEA:10912]
